Path2Models BMID000000141994: Galactose metabolism
Organism: Oceanimonas sp. (strain GK1)
10 reactions and 7 genes.
The model assigns no subsystems; reactions are grouped by the KEGG pathway of their KEGG reaction, so a group may be only a fragment of its pathway. Arrows are two-way because the pipeline did not curate directions.

1. alpha-D-Glucose 1-phosphate 1,6-phosphomutase, EC 5.4.2.10, 5.4.2.2, 5.4.2.5, 5.4.2.6, 5.4.2.8
   alpha-D-glucose 6-phosphate(2-) <=> alpha-D-glucose 1-phosphate(2-)  (intracellular)
   Genes: GU3_11190 or MetaCyc_GI6E_2323_MONOMER

2. UTP:alpha-D-glucose-1-phosphate uridylyltransferase, EC 2.7.7.9
   H(+) + diphosphate(3-) + UDP-D-glucose(2-) <=> H(+) + UTP (3-) + alpha-D-glucose 1-phosphate(2-)  (intracellular)
   Genes: GU3_07505 or MetaCyc_GI6E_1570_MONOMER

3. UDP-glucose:alpha-D-galactose-1-phosphate uridylyltransferase, EC 2.7.7.12
   alpha-D-galactose 1-phosphate(2-) + UDP-D-glucose(2-) <=> alpha-D-glucose 1-phosphate(2-) + UDP-alpha-D-galactose  (intracellular)

4. UDP-glucose 4-epimerase, EC 5.1.3.2
   UDP-D-glucose(2-) <=> UDP-alpha-D-galactose  (intracellular)
   Genes: MetaCyc_GI6E_3060_MONOMER

5. UDP-D-galactopyranose furanomutase, EC 5.4.99.9
   UDP-alpha-D-galactose <=> UDP-alpha-D-galactofuranose  (intracellular)

6. UTP:D-Tagatose 6-phosphate 1-phosphotransferase, EC 2.7.1.11
   2 H(+) + D-tagatose 1,6-bisphosphate + UDP <=> UTP (3-) + D-tagatofuranose 6-phosphate(2-)  (intracellular)
   Genes: GU3_10580

7. ATP:D-tagatose-6-phosphate 1-phosphotransferase, EC 2.7.1.11, 2.7.1.144, 2.7.1.145, 2.7.1.56
   H(+) + D-tagatose 1,6-bisphosphate + ADP <=> ATP + D-tagatofuranose 6-phosphate(2-)  (intracellular)
   Genes: GU3_10580

8. CTP:D-Tagatose 6-phosphate 1-phosphotransferase, EC 2.7.1.11
   2 H(+) + D-tagatose 1,6-bisphosphate + CDP <=> CTP(3-) + D-tagatofuranose 6-phosphate(2-)  (intracellular)
   Genes: GU3_10580

9. ITP:D-Tagatose 6-phosphate 1-phosphotransferase, EC 2.7.1.11
   2 H(+) + D-tagatose 1,6-bisphosphate + IDP <=> ITP(3-) + D-tagatofuranose 6-phosphate(2-)  (intracellular)
   Genes: GU3_10580

10. N-acetyl-D-galactosamine 6-phosphate amidohydrolase, EC 3.5.1.25
   H2O + N-acetyl-D-galactosamine 6-phosphate <=> acetate + D-galactosamine 6-phosphate  (intracellular)
   Genes: MetaCyc_GI6E_2474_MONOMER